Pathway: Oxidative phosphorylation - Phoxinus phoxinus (Eurasian minnow)
KEGG pathway pphx00190
Organism: Phoxinus phoxinus (Eurasian minnow)
The steps and any description are KEGG's general ones. This genome's genes are matched to them by orthology.
Only part of this genome's gene assignments is listed here.
Class: Metabolism > Energy metabolism

Genes:
- uqcrh (307006924): ubiquinol-cytochrome c reductase subunit 6 [K00416]
- uqcr10 (306985209): ubiquinol-cytochrome c reductase subunit 9 [K00419]
- atp5pb (307011509): F-type H+-transporting ATPase subunit b [K02127]
- atp5mea (306984285): F-type H+-transporting ATPase subunit e [K02129]
- atp5meb (306994866): F-type H+-transporting ATPase subunit e [K02129]
- atp5fa1 (306984204): F-type H+-transporting ATPase subunit alpha [K02132]
- atp5f1b (306990393): F-type H+-transporting ATPase subunit beta [K02133; EC 7.1.2.2]
- atp5f1d (306987751): F-type H+-transporting ATPase subunit delta [K02134]
- atp5f1e (307007247): F-type H+-transporting ATPase subunit epsilon [K02135]
- atp5f1c (307003834): F-type H+-transporting ATPase subunit gamma [K02136]
- atp5pd (306998677): F-type H+-transporting ATPase subunit d [K02138]
- atp6v1h (306998856): V-type H+-transporting ATPase subunit H [K02144]
- atp6v1b2 (306991815): V-type H+-transporting ATPase subunit B [K02147]
- atp6v1ba (307008933): V-type H+-transporting ATPase subunit B [K02147]
- atp6v1e1a (306994045): V-type H+-transporting ATPase subunit E [K02150]
- atp6v1e1b (307004818): V-type H+-transporting ATPase subunit E [K02150]
- atpv0e2 (306988272): V-type H+-transporting ATPase subunit e [K02153]
- atp6v0e1 (307008629): V-type H+-transporting ATPase subunit e [K02153]
- atp6v0a2a (306991148): V-type H+-transporting ATPase subunit a [K02154]
- LOC306992360 (306992360): V-type H+-transporting ATPase subunit a [K02154]
- atp6v0a1b (306992546): V-type H+-transporting ATPase subunit a [K02154]
- atp6v0a2b (306996298): V-type H+-transporting ATPase subunit a [K02154]
- tcirg1a (307000742): V-type H+-transporting ATPase subunit a [K02154]
- tcirg1b (307007961): V-type H+-transporting ATPase subunit a [K02154]
- atp6v0a1a (307008103): V-type H+-transporting ATPase subunit a [K02154]
- cox6c (307006506): cytochrome c oxidase subunit 6c [K02268]
- atp6v0b (306998506): V-type H+-transporting ATPase 21kDa proteolipid subunit [K03661]
- ndufa3 (307005768): NADH dehydrogenase (ubiquinone) 1 alpha subcomplex subunit 3 [K03947]
- ndufa8 (306991488): NADH dehydrogenase (ubiquinone) 1 alpha subcomplex subunit 8 [K03952]
- ndufb2 (307003589): NADH dehydrogenase (ubiquinone) 1 beta subcomplex subunit 2 [K03958]
- ndufb5 (307007514): NADH dehydrogenase (ubiquinone) 1 beta subcomplex subunit 5 [K03961]
- ndufb8 (306989934): NADH dehydrogenase (ubiquinone) 1 beta subcomplex subunit 8 [K03964]
- ndufb11 (307011616): NADH dehydrogenase (ubiquinone) 1 beta subcomplex subunit 11 [K11351]

Modules complete in this genome:
- V-type ATPase, eukaryotes (M00160)
